Organism: Sphaerotilus montanus. Proteins placed by automatic annotation (unreviewed entries).

Other members. Genes: BDD16_003835 (A0A7Y9R240)

Pathway: L-phenylalanine degradation (amino-acid degradation) in Sphaerotilus montanus.
